MapMan bin: Protein biosynthesis > organelle machinery > plastidial ribosome > small ribosomal subunit proteome > component psRPS15
Species: Brachypodium distachyon
Database: MapMan bin assignment (PLAZA 5.0)
Identifier: 17.7.2.2.15
Parent bin: Protein biosynthesis > organelle machinery > plastidial ribosome > small ribosomal subunit proteome

Genes assigned to this bin (2):
- Bradi3g27273
- Bradi1g05804
